Methylglyoxal degradation in Vitrella brassicaformis

Class: Secondary metabolite metabolism. Proteins placed by automatic annotation (unreviewed entries).

Other members. Genes: Vbra_7056 (A0A0G4EBF7), Vbra_3301 (A0A0G4G8C0)
